# Predicted complex C1orf174-EGLN3-PDIK1L
Organism: Homo sapiens
Complex Portal accession: CPX-21866

Components:
C1orf174 (UPF0688 protein C1orf174, UniProt Q8IYL3)
PDIK1L (Serine/threonine-protein kinase PDIK1L, UniProt Q8N165)
EGLN3 (Prolyl hydroxylase EGLN3, UniProt Q9H6Z9)

hu.MAP: huMAP3_09665.1
Evidence: machine learning method evidence used in automatic assertion (ECO:0008004)